1-deoxy-D-xylulose 5-phosphate biosynthesis in Achromobacter dolens

Class: Metabolic intermediate biosynthesis. Proteins placed by automatic annotation (unreviewed entries).

Sub-pathway: 1-deoxy-D-xylulose 5-phosphate from D-glyceraldehyde 3-phosphate and pyruvate
Step 1 of 1: 1-deoxy-D-xylulose-5-phosphate synthase (EC 2.2.1.7). Genes: dxs_2 (LMG26841_05365, A0A6S7EPZ7)
  D-glyceraldehyde 3-phosphate + pyruvate + H(+) = 1-deoxy-D-xylulose 5-phosphate + CO2 [RHEA:12605]
